Sulfur relay system - Alosa sapidissima (American shad)
KEGG pathway asad04122
Organism: Alosa sapidissima (American shad) (Eukaryotes > Animals > Fishes > other Teleostei)
Genes are placed on KEGG's reference pathway by orthology. The organism may not use every step.
Class: Genetic Information Processing > Folding, sorting and degradation

Ubiquitin and ubiquitin-like proteins (Ubls) are signalling messengers that control many cellular functions, such as cell proliferation, apoptosis, and DNA repair. It is suggested that Ub-protein modification evolved from prokaryotic sulfurtransfer systems. Molybdenum cofactor (Moco) and thiamin are sulfur-containing cofactors whose biosynthesis includes a key sulfur transfer step that uses unique sulfur carrier proteins, MoaD and ThiS. Ubiquitin, MoaD, and ThiS are all structurally related proteins whose C-termini are activated through adenylation by homologous E1-like enzymes. s2T biosynthesis may share similar chemistry with Moco and thiamin synthesis. In Saccharomyces cerevisiae, Urm1 and Uba4 function as part of a ubl protein conjugation system, though they have sequence homology to bacterial sulfur-transfer enzymes and the ability to function in sulfur transfer.

## Interactions and regulation (reference wiring, genes placed by orthology)
nfs1 activates mpst/121718216 [TST].
mpst/121718216 [TST] activates mocs3.
ctu1 activates ctu2.
nfs1 activates mocs3.
urm1 activates mocs3.
121680120 [MOCS2B] binds mocs3 and mocs2.

## Genes
mpst (121705847): (RefSeq) 3-mercaptopyruvate sulfurtransferase [K01011; EC 2.8.1.1, 2.8.1.2]
121718216: 3-mercaptopyruvate sulfurtransferase-like [K01011; EC 2.8.1.1, 2.8.1.2]
121680120: molybdopterin synthase catalytic subunit [K03635; EC 2.8.1.12]
nfs1 (121706964): (RefSeq) cysteine desulfurase, mitochondrial [K04487; EC 2.8.1.7]
mocs3 (121693314): (RefSeq) adenylyltransferase and sulfurtransferase MOCS3 [K11996; EC 2.7.7.80, 2.8.1.11]
urm1 (121680191): ubiquitin related modifier 1 [K12161]
ctu1 (121714967): cytoplasmic tRNA 2-thiolation protein 1 [K14168; EC 2.7.7.-]
ctu2 (121681154): cytoplasmic tRNA 2-thiolation protein 2 [K14169]
mocs2 (121680122): molybdopterin synthase sulfur carrier subunit [K21232]
